Selenocompound metabolism - Shewanella bicestrii
KEGG pathway sbj00450
Organism: Shewanella bicestrii (Prokaryotes > Bacteria > other Gammaproteobacteria > Shewanella)
Projected from a reference pathway through KEGG orthologs, so not all of it need apply to this organism.
Class: Metabolism > Metabolism of other amino acids

Reactions:
* L-Selenocysteine => L-Alanine + Hydrogen selenide. L-Selenocysteine + Reduced acceptor <=> Hydrogen selenide + L-Alanine + Acceptor (R03599, EC 4.4.1.16). Catalysed by cysteine desulfurase / selenocysteine lyase: CF168_16725.
* Hydrogen selenide => Selenophosphoric acid. ATP + Hydrogen selenide + H2O <=> AMP + Selenophosphoric acid + Orthophosphate (R03595, EC 2.7.9.3). Catalysed by selenide, water dikinase: CF168_00900.
* L-Seryl-tRNA(Sec) + Selenophosphoric acid => L-Selenocysteinyl-tRNA(Sec). L-Seryl-tRNA(Sec) + Selenophosphoric acid <=> L-Selenocysteinyl-tRNA(Sec) + Orthophosphate (R08219, EC 2.9.1.1). Catalysed by L-seryl-tRNA(Ser) seleniumtransferase: CF168_00560.
* Selenate => Adenylyl selenate. ATP + Selenate <=> Diphosphate + Adenylyl selenate (R04929, EC 2.7.7.4). Catalysed by sulfate adenylyltransferase subunit 1: CF168_16470; sulfate adenylyltransferase subunit 2: CF168_16475.
* L-Selenocysteine => L-Selenocystathionine. O-Phosphorylhomoserine + L-Selenocysteine <=> L-Selenocystathionine + Orthophosphate (R04944, EC 2.5.1.48). Catalysed by cystathionine gamma-synthase: metB (CF168_02720).
* L-Selenocystathionine => Selenohomocysteine. L-Selenocystathionine + H2O <=> Selenohomocysteine + Ammonia + Pyruvate (R04941, EC 4.4.1.13). Catalysed by cysteine-S-conjugate beta-lyase: CF168_08935.
* Selenohomocysteine => L-Selenomethionine. Selenohomocysteine + 5-Methyltetrahydropteroyltri-L-glutamate <=> L-Selenomethionine + Tetrahydropteroyltri-L-glutamate (R09365, EC 2.1.1.13, 2.1.1.14). Catalysed by 5-methyltetrahydrofolate--homocysteine methyltransferase: CF168_04345; 5-methyltetrahydropteroyltriglutamate--homocysteine methyltransferase: CF168_03450.
* L-Selenomethionine => Methaneselenol. L-Selenomethionine + H2O <=> Methaneselenol + Ammonia + 2-Oxobutanoate (R04770, EC 4.4.1.11). Catalysed by methionine-gamma-lyase: megL (CF168_07705).
* L-Selenomethionine => Selenomethionyl-tRNA(Met). ATP + L-Selenomethionine + tRNA(Met) <=> AMP + Diphosphate + Selenomethionyl-tRNA(Met) (R04773, EC 6.1.1.10). Catalysed by methionyl-tRNA synthetase: metG (CF168_11920).
* L-Selenocysteine => L-Selenocystathionine. O-Succinyl-L-homoserine + L-Selenocysteine <=> L-Selenocystathionine + Succinate (R04946, EC 2.5.1.48). Catalysed by cystathionine gamma-synthase: metB.
* Selenite => Hydrogen selenide. Hydrogen selenide + 3 NADP+ + 3 H2O <=> Selenite + 3 NADPH + 5 H+ (R03596, EC 1.8.1.9). Catalysed by thioredoxin reductase (NADPH): trxB (CF168_10490).
* Methylselenic acid => Methaneselenol. 2 NADPH + 2 H+ + Methylselenic acid <=> 2 NADP+ + 2 H2O + Methaneselenol (R09372, EC 1.8.1.9). Catalysed by thioredoxin reductase (NADPH): trxB.
